Pathway: Benzoate degradation - Streptomyces fradiae
KEGG pathway sfb00362
Organism: Streptomyces fradiae (Prokaryotes > Bacteria > Actinomycetota > Streptomyces)
Projected from a reference pathway through KEGG orthologs, so not all of it need apply to this organism.
Only part of this genome's gene assignments is listed here.
Class: Metabolism > Xenobiotics biodegradation and metabolism

[Reactions]
- 2-Oxo-2,3-dihydrofuran-5-acetate => 3-Oxoadipate. 2-Oxo-2,3-dihydrofuran-5-acetate + H2O <=> 3-Oxoadipate (R02991, EC 3.1.1.24). Catalysed by 3-oxoadipate enol-lactonase: CP974_16560; 3-oxoadipate enol-lactonase / 4-carboxymuconolactone decarboxylase: CP974_26060.
- Cyclohexane-1-carboxylate => trans-4-Hydroxycyclohexanecarboxylate. Cyclohexane-1-carboxylate + 2 Reduced ferredoxin + Oxygen + 2 H+ <=> trans-4-Hydroxycyclohexanecarboxylate + 2 Oxidized ferredoxin + H2O (R13327, EC 1.14.15.40). Catalysed by 3-phenylpropionate/trans-cinnamate dioxygenase ferredoxin reductase component: CP974_07115, CP974_08905.
- 4-Hydroxy-2-oxopentanoate => Acetaldehyde + Pyruvate. Acetaldehyde + Pyruvate <=> 4-Hydroxy-2-oxopentanoate (R00750, EC 4.1.3.39). Catalysed by 4-hydroxy 2-oxovalerate aldolase: CP974_19185.
- 2-Hydroxymuconate <=> gamma-Oxalocrotonate (R03966, EC 5.3.2.6). Catalysed by 4-oxalocrotonate tautomerase: CP974_25360.
- 3-Oxoadipyl-CoA => Succinyl-CoA + Acetyl-CoA. Succinyl-CoA + Acetyl-CoA <=> CoA + 3-Oxoadipyl-CoA (R00829, EC 2.3.1.16). Catalysed by acetyl-CoA acyltransferase: CP974_24880.
- 2-Carboxy-2,5-dihydro-5-oxofuran-2-acetate <=> 2-Oxo-2,3-dihydrofuran-5-acetate. 2-Carboxy-2,5-dihydro-5-oxofuran-2-acetate <=> 2-Oxo-2,3-dihydrofuran-5-acetate + CO2 (R03470, EC 4.1.1.44). Catalysed by 3-oxoadipate enol-lactonase / 4-carboxymuconolactone decarboxylase: CP974_26060.
- 3-Hydroxypimeloyl-CoA => 3-Oxopimeloyl-CoA. 3-Hydroxypimeloyl-CoA + NAD+ <=> 3-Oxopimeloyl-CoA + NADH + H+ (R05305, EC 1.1.1.35). Catalysed by 3-hydroxyacyl-CoA dehydrogenase / enoyl-CoA hydratase / 3-hydroxybutyryl-CoA epimerase: CP974_26770.
- 3-Oxopimeloyl-CoA => Glutaryl-CoA. 3-Oxopimeloyl-CoA + CoA <=> Glutaryl-CoA + Acetyl-CoA (R05586, EC 2.3.1.16). Catalysed by acetyl-CoA acyltransferase: CP974_24880.
- Glutaryl-CoA => Crotonoyl-CoA. Glutaryl-CoA + Electron-transferring flavoprotein <=> Crotonoyl-CoA + Reduced electron-transferring flavoprotein + CO2 (R02488, EC 1.3.8.6). Catalysed by glutaryl-CoA dehydrogenase: CP974_05045.
- Crotonoyl-CoA => (S)-3-Hydroxybutanoyl-CoA. (S)-3-Hydroxybutanoyl-CoA <=> Crotonoyl-CoA + H2O (R03026, EC 4.2.1.17). Catalysed by enoyl-CoA hydratase: CP974_21785; 3-hydroxyacyl-CoA dehydrogenase / enoyl-CoA hydratase / 3-hydroxybutyryl-CoA epimerase: CP974_26770.
- (S)-3-Hydroxybutanoyl-CoA => Acetoacetyl-CoA. (S)-3-Hydroxybutanoyl-CoA + NADP+ <=> Acetoacetyl-CoA + NADPH + H+ (R01976, EC 1.1.1.157). Catalysed by 3-hydroxybutyryl-CoA dehydrogenase: CP974_04360, CP974_14655, CP974_21485, CP974_26310.
- Acetoacetyl-CoA => Acetyl-CoA. 2 Acetyl-CoA <=> CoA + Acetoacetyl-CoA (R00238, EC 2.3.1.16, 2.3.1.9). Catalysed by acetyl-CoA C-acetyltransferase: CP974_11600, CP974_21555, CP974_26765; acetyl-CoA acyltransferase: CP974_24880.
